Organism: Callithrix jacchus

Ligands in cell-cell communication lists:
- NRXN1: listed by ConnectomeDB2025; inferred from the human pair; PMID 26776509

Receptor: LRRTM3